Pyruvate metabolism in unclassified Sutterella (metagenomic species pangenome msp_0919)
Subsystem of Gut microbiome atlas model msp_0919, a genome-scale metabolic model of unclassified Sutterella (metagenomic species pangenome msp_0919). It holds 5 reactions.
The model file names no subsystems; reactions are grouped by the subsystem or pathway that their identifiers have in BiGG, VMH, KEGG or MetaCyc, so a group may be only a fragment of its pathway.

1. (S)-Malate:NADP+ oxidoreductase(oxaloacetate-decarboxylating), EC 1.1.1.38, 1.1.1.39, 1.1.1.40, 4.1.1.3
   NAD + L-Malate <=> NADH + CO2 + Pyruvate  (cytosol)

2. ATP:pyruvate,water phosphotransferase, EC 2.7.9.2
   H2O + ATP + Pyruvate => Phosphate + AMP + Phosphoenolpyruvate + H+  (cytosol)

3. (S)-Malate:NADP+ oxidoreductase(oxaloacetate-decarboxylating), EC 1.1.1.38, 1.1.1.39, 1.1.1.40, 4.1.1.3
   NADP + L-Malate <=> NADPH + CO2 + Pyruvate  (cytosol)

4. S-(2-Hydroxyacyl)glutathione hydrolase, EC 3.1.2.6
   H2O + (R)-S-Lactoylglutathione => GSH + H+ + D-Lactate  (cytosol)

5. (R)-Lactate:ferricytochrome-c 2-oxidoreductase, EC 1.1.2.4, 1.1.2.5
   2 Cytochrome c3+ + D-Lactate => Pyruvate + 2 H+ + 2 Cytochrome c2+  (cytosol)